A KEGG organism pathway
Organism: Croceibacterium atlanticum (Prokaryotes > Bacteria > Alphaproteobacteria > Croceibacterium)
Genes are placed on KEGG's reference pathway by orthology. The organism may not use every step.

Genes:
* ldc (WYH_00749): Lysine/ornithine decarboxylase [K01581; EC 4.1.1.17]
* petA_2 (WYH_02556): Ubiquinol-cytochrome c reductase iron-sulfur subunit [K00411; EC 7.1.1.8]
* petA_1 (WYH_02391): Ubiquinol-cytochrome c reductase iron-sulfur subunit [K00411; EC 7.1.1.8]

The pathway described above: Efferocytosis - Croceibacterium atlanticum
KEGG pathway aay04148
Class: Cellular Processes > Transport and catabolism
